LPS lipid A biosynthesis in Paenibacillus oralis

Class: Bacterial outer membrane biogenesis. Proteins placed by automatic annotation (unreviewed entries).

Member: glucosamine-1-phosphate N-acetyltransferase (EC 2.3.1.157); UDP-N-acetylglucosamine diphosphorylase (EC 2.7.7.23). Genes: glmU (EHV15_09015, A0A3P3TYX8)
  alpha-D-glucosamine 1-phosphate + acetyl-CoA = N-acetyl-alpha-D-glucosamine 1-phosphate + CoA + H(+) [RHEA:13725]
  N-acetyl-alpha-D-glucosamine 1-phosphate + UTP + H(+) = UDP-N-acetyl-alpha-D-glucosamine + diphosphate [RHEA:13509]
